7,8-dihydroneopterin triphosphate biosynthesis in Aspergillus tamarii

Class: Cofactor biosynthesis. Proteins placed by automatic annotation (unreviewed entries).

Other members. Genes: BDV40DRAFT_312934 (A0A5N6UUS2), BDV40DRAFT_311819 (A0A5N6UX67)
